Organism: Gordonia spumicola. Proteins placed by automatic annotation (unreviewed entries).

Sub-pathway: L-histidine from 5-phospho-alpha-D-ribose 1-diphosphate
Step 1 of 9: ATP phosphoribosyltransferase (EC 2.4.2.17). Genes: hisG (nbrc107696_32940, A0A7I9VBU4)
  1-(5-phospho-beta-D-ribosyl)-ATP + diphosphate = 5-phospho-alpha-D-ribose 1-diphosphate + ATP [RHEA:18473]
Step 2 of 9: phosphoribosyl-ATP diphosphatase (EC 3.6.1.31). Genes: hisE (nbrc107696_32930, A0A7I9VC27)
  1-(5-phospho-beta-D-ribosyl)-ATP + H2O = 1-(5-phospho-beta-D-ribosyl)-5'-AMP + diphosphate + H(+) [RHEA:22828]
Step 3 of 9: phosphoribosyl-AMP cyclohydrolase (EC 3.5.4.19); phosphoribosyl-ATP diphosphatase (EC 3.6.1.31). Genes: hisI (nbrc107696_37230, A0A7I9VD93)
  1-(5-phospho-beta-D-ribosyl)-5'-AMP + H2O = 1-(5-phospho-beta-D-ribosyl)-5-[(5-phospho-beta-D-ribosylamino)methylideneamino]imidazole-4-carboxamide [RHEA:20049]
  1-(5-phospho-beta-D-ribosyl)-ATP + H2O = 1-(5-phospho-beta-D-ribosyl)-5'-AMP + diphosphate + H(+) [RHEA:22828]
Step 4 of 9: 1-(5-phosphoribosyl)-5-[(5-phosphoribosylamino)methylideneamino]imidazole-4-carboxamide isomerase (EC 5.3.1.16). Genes: priA_2 (nbrc107696_37260, A0A7I9VE23)
  1-(5-phospho-beta-D-ribosyl)-5-[(5-phospho-beta-D-ribosylamino)methylideneamino]imidazole-4-carboxamide = 5-[(5-phospho-1-deoxy-D-ribulos-1-ylimino)methylamino]-1-(5-phospho-beta-D-ribosyl)imidazole-4-carboxamide [RHEA:15469]
Step 5 of 9: imidazole glycerol-phosphate synthase (EC 4.3.2.10). Genes: hisF (nbrc107696_37240, A0A7I9VD38)
  5-[(5-phospho-1-deoxy-D-ribulos-1-ylimino)methylamino]-1-(5-phospho-beta-D-ribosyl)imidazole-4-carboxamide + L-glutamine = D-erythro-1-(imidazol-4-yl)glycerol 3-phosphate + 5-amino-1-(5-phospho-beta-D-ribosyl)imidazole-4-carboxamide + L-glutamate + H(+) [RHEA:24793]
Step 5 of 9: imidazole glycerol-phosphate synthase (EC 4.3.2.10); glutaminase (EC 3.5.1.2). Genes: nbrc107696_37280 (A0A7I9VDJ5)
  5-[(5-phospho-1-deoxy-D-ribulos-1-ylimino)methylamino]-1-(5-phospho-beta-D-ribosyl)imidazole-4-carboxamide + L-glutamine = D-erythro-1-(imidazol-4-yl)glycerol 3-phosphate + 5-amino-1-(5-phospho-beta-D-ribosyl)imidazole-4-carboxamide + L-glutamate + H(+) [RHEA:24793]
  L-glutamine + H2O = L-glutamate + NH4(+) [RHEA:15889]
Step 6 of 9: imidazoleglycerol-phosphate dehydratase (EC 4.2.1.19). Genes: hisB (nbrc107696_37290, A0A7I9VDV4)
  D-erythro-1-(imidazol-4-yl)glycerol 3-phosphate = 3-(imidazol-4-yl)-2-oxopropyl phosphate + H2O [RHEA:11040]
Step 7 of 9: histidinol-phosphate transaminase (EC 2.6.1.9). Genes: hisC (nbrc107696_37300, A0A7I9VDB1)
  L-histidinol phosphate + 2-oxoglutarate = 3-(imidazol-4-yl)-2-oxopropyl phosphate + L-glutamate [RHEA:23744]
Step 8 of 9: histidinol-phosphatase (EC 3.1.3.15). Genes: nbrc107696_43620 (A0A7I9VF27)
  L-histidinol phosphate + H2O = L-histidinol + phosphate [RHEA:14465]
Step 9 of 9: histidinol dehydrogenase (EC 1.1.1.23). Genes: hisD (nbrc107696_37310, A0A7I9VD52)
  L-histidinol + 2 NAD(+) + H2O = L-histidine + 2 NADH + 3 H(+) [RHEA:20641]

Pathway: L-histidine biosynthesis (amino-acid biosynthesis) in Gordonia spumicola.
